Organism: Salvia hispanica

Inferred computationally, by protein orthology, from the curated rice pathway; names of forms and residue numbers follow that pathway's proteins.

Steps (the source gives no order; links and order are inferred where one step's product is used by another):

Step 1: SnRK2 + ATP => phospho-SnRK2 + ADP
ATP + Homologues of SnRK2-like -> ADP + Homologues of phospho-SnRK2 like
Location: cytosol
Catalysed by: Homologues of SnRK2-like, protein kinase activity
Where:
  Homologues of SnRK2-like = any of g32289, g46505
  Homologues of phospho-SnRK2 like = any of phospho-g32289, phospho-g46505
  phospho-g32289: with phosphorylated residue
  phospho-g46505: with phosphorylated residue
Followed by: step 3

Step 2: CPK6-like + 6 Ca++ -> activated CPK6-like
4 Ca2+ + Homologues of CPK6 like -> Activated CPK6 like
Location: cytosol
Negative regulators: Homologues of PP2C-like
Where:
  Homologues of CPK6 like = any of g44196, g15373
  Activated CPK6 like = complex of 4 Ca2+, Homologues of CPK6 like
  Homologues of PP2C-like = any of g27691, g24238, g6830
Followed by: step 3

Step 3: SLAC1-like + ATP => phospho-SLAC1-like + ATP
ATP [cytosol] + g19189 [plasma membrane] -> ADP [cytosol] + phospho-g19189 [plasma membrane]
Catalysed by: Homologues of phospho-SnRK2 like [cytosol], protein kinase activity
Positive regulators: Activated CPK6 like [cytosol]
Where:
  phospho-g19189: with phosphorylated residue

Step 4: PP2C and SAPK8 form an PP2C:SAPK8 complex
Homologues of PP2C-like + Homologues of SnRK2-like -> PP2C:SnRK2 heterodimer
Location: cytosol
Where:
  PP2C:SnRK2 heterodimer = complex of Homologues of PP2C-like, Homologues of SnRK2-like

Step 5: KAT1-like + ATP -> phospho-KAT1-like + ADP
g13627 [plasma membrane] + ATP [cytosol] -> ADP [cytosol] + phospho-g13627 [plasma membrane]
Where:
  phospho-g13627: with phosphorylated residue

Participating genes (9): g13627, g15373, g19189, g24238, g27691, g32289, g44196, g46505, g6830

These steps make up the pathway: Abscisic acid (ABA) mediated signaling
Plant Reactome R-SHI-3899351; GO: abscisic acid-activated signaling pathway (GO:0009738)

Parent pathway: ABA biosynthesis and mediated signaling; Response to Drought; HSFA7/ HSFA6B-regulatory network-induced by drought and ABA.; Response to salinity